Ubiquinone biosynthesis in Pseudoxanthomonas indica

Class: Cofactor biosynthesis. Proteins placed by automatic annotation (unreviewed entries).

Member: 4-hydroxybenzoate polyprenyltransferase (EC 2.5.1.39). Genes: ubiA (SAMN06296058_1936, A0A1T5KR01)
  all-trans-octaprenyl diphosphate + 4-hydroxybenzoate = 4-hydroxy-3-(all-trans-octaprenyl)benzoate + diphosphate [RHEA:27782]
Member: 2-methoxy-6-polyprenyl-1,4-benzoquinol methylase (EC 2.1.1.201); demethylmenaquinone methyltransferase (EC 2.1.1.163). Genes: ubiE (SAMN06296058_2196, A0A1T5LB60)
  a 2-methoxy-6-(all-trans-polyprenyl)benzene-1,4-diol + S-adenosyl-L-methionine = a 5-methoxy-2-methyl-3-(all-trans-polyprenyl)benzene-1,4-diol + S-adenosyl-L-homocysteine + H(+) [RHEA:28286]
  a 2-demethylmenaquinol + S-adenosyl-L-methionine = a menaquinol + S-adenosyl-L-homocysteine + H(+) [RHEA:42640]
Member: 3-demethylubiquinol 3-O-methyltransferase (EC 2.1.1.64); 2-polyprenyl-6-hydroxyphenol methylase (EC 2.1.1.222). Genes: ubiG (SAMN06296058_3179, A0A1T5LWR2)
  a 3-demethylubiquinol + S-adenosyl-L-methionine = a ubiquinol + S-adenosyl-L-homocysteine + H(+) [RHEA:44380]
  a 3-(all-trans-polyprenyl)benzene-1,2-diol + S-adenosyl-L-methionine = a 2-methoxy-6-(all-trans-polyprenyl)phenol + S-adenosyl-L-homocysteine + H(+) [RHEA:31411]
Member: 3-demethoxyubiquinol 3-hydroxylase (EC 1.14.99.60). Genes: coq7 (SAMN06296058_2362, A0A1T5LDN4)
  a 5-methoxy-2-methyl-3-(all-trans-polyprenyl)benzene-1,4-diol + AH2 + O2 = a 3-demethylubiquinol + A + H2O [RHEA:50908]
Other members. Genes: SAMN06296058_0267 (A0A1T5IV01), ubiK (SAMN06296058_1676, A0A1T5KFY0), SAMN06296058_2020 (A0A1T5KTM9), ubiJ (SAMN06296058_2019, A0A1T5KU06), SAMN06296058_2597 (A0A1T5LIZ5), SAMN06296058_2596 (A0A1T5LJV5)
